Lipopolysaccharide biosynthesis in Escherichia coli ERR2221227
Subsystem of AGORA2 Escherichia coli ERR2221227, a genome-scale metabolic model of Escherichia coli ERR2221227, version 2.01. It holds 30 reactions and 21 genes.

- D-Arabinose 5-phosphate + H2O + Phosphoenolpyruvate <=> 3-Deoxy-D-manno-octulosonate 8-phosphate + phosphate in the cytosol. 3-deoxy-D-manno-octulosonic-acid 8-phosphate synthease, reversible (EC 2.5.1.55), encoded by ERR2221227.contigs.RAST.CDS.1829.
- H2O + 3-Deoxy-D-manno-octulosonate 8-phosphate => 3-Deoxy-D-manno-2-octulosonate + phosphate in the cytosol. 3-deoxy-manno-octulosonate-8-phosphatase (EC 3.1.3.45), encoded by ERR2221227.contigs.RAST.CDS.3314.
- CTP + 3-Deoxy-D-manno-2-octulosonate => CMP-3-deoxy-D-manno-octulosonate + Diphosphate in the cytosol. 3-deoxy-manno-octulosonate cytidylyltransferase (EC 2.7.7.38), encoded by ERR2221227.contigs.RAST.CDS.2799 or ERR2221227.contigs.RAST.CDS.1426.
- CMP-3-deoxy-D-manno-octulosonate + KDO-lipid IV(A) <=> CMP + H+ + KDO(2)-lipid IV(A) in the cytosol. 3-deoxy-D-manno-octulosonic acid transferase (EC 2.4.99.13), no gene assigned.
- Dodecanoyl-ACP (n-C12:0ACP) + KDO(2)-lipid IV(A) => acyl carrier protein + KDO(2)-lipid IV(A) with laurate in the cytosol. Endotoxin Synthesis (lauroyl transferase) (EC 2.3.1.-), encoded by ERR2221227.contigs.RAST.CDS.930 or ERR2221227.contigs.RAST.CDS.3962 or ERR2221227.contigs.RAST.CDS.1741.
- KDO(2)-lipid IV(A) with laurate + Myristoyl-ACP (n-C14:0ACP) => acyl carrier protein + KDO(2)-lipid (A) in the cytosol. Endotoxin Synthesis (myristoyl transferase) (EC 2.3.1.-), no gene assigned.
- ADP-L-glycero-D-manno-heptose + KDO(2)-lipid (A) => ADP + H+ + heptosyl-kdo2-lipidA in the cytosol. heptosyltransferase I (LPS core synthesis) (EC 2.4.1.-), encoded by ERR2221227.contigs.RAST.CDS.4458.
- ADP-L-glycero-D-manno-heptose + heptosyl-kdo2-lipidA => ADP + H+ + heptosyl-heptosyl-kdo2-lipidA in the cytosol. heptosyltransferase II (LPS core synthesis) (EC 2.4.1.-), encoded by ERR2221227.contigs.RAST.CDS.4459.
- ATP + heptosyl-heptosyl-kdo2-lipidA => ADP + H+ + phospho-heptosyl-heptosyl-kdo2-lipidA in the cytosol. LPS heptose kinase I (LPS core synthesis) (EC 2.7.1.166), encoded by ERR2221227.contigs.RAST.CDS.4451.
- ADP-L-glycero-D-manno-heptose + phospho-heptosyl-heptosyl-kdo2-lipidA => ADP + H+ + heptosyl-phospho-heptosyl-heptosyl-kdo2-lipidA in the cytosol. heptosyltransferase III (LPS core synthesis) (EC 2.4.1.-), encoded by ERR2221227.contigs.RAST.CDS.4449.
- ATP + heptosyl-phospho-heptosyl-heptosyl-kdo2-lipidA => ADP + H+ + phospho-heptosyl-phospho-heptosyl-heptosyl-kdo2-lipidA in the cytosol. LPS heptose kinase II (LPS core synthesis) (EC 2.7.1.167), encoded by ERR2221227.contigs.RAST.CDS.4454.
- CMP-3-deoxy-D-manno-octulosonate + phospho-heptosyl-phospho-heptosyl-heptosyl-kdo2-lipidA => CMP + H+ + kdo-phospho-heptosyl-phospho-heptosyl-heptosyl-kdo2-lipidA in the cytosol. 3-deoxy-D-manno-octulosonic acid transferase III (LPS core biosynthesis) (EC 2.4.99.12), no gene assigned.
- dTDP-L-rhamnose + kdo-phospho-heptosyl-phospho-heptosyl-heptosyl-kdo2-lipidA => dTDP + H+ + inner core oligosaccharide lipid A (E coli) in the cytosol. rhamnosyltransferase I (LPS core biosynthesis) (EC 2.4.1.-), no gene assigned.
- inner core oligosaccharide lipid A (E coli) + UDPglucose => glucosyl-inner core oligosaccharide lipid A + H+ + UDP in the cytosol. glucosyltransferase I (LPS core synthesis) (EC 2.4.1.-), encoded by ERR2221227.contigs.RAST.CDS.4450.
- glucosyl-inner core oligosaccharide lipid A + UDPglucose => galactosyl-glucosyl-inner core oligosaccharide lipid A + H+ + UDP in the cytosol. galactosyltransferase I (LPS core synthesis) (EC 2.4.1.-), no gene assigned.
- galactosyl-glucosyl-inner core oligosaccharide lipid A + UDPglucose => glucosyl-galactosyl-glucosyl-inner core oligosaccharide lipid A + H+ + UDP in the cytosol. glucosyltransferase II (LPS core synthesis) (EC 2.4.1.-), no gene assigned.
- glucosyl-galactosyl-glucosyl-inner core oligosaccharide lipid A + UDPglucose => glucosyl-glucosyl-galactosyl-glucosyl-inner core oligosaccharide lipid A + H+ + UDP in the cytosol. glucosyltransferase III (LPS core synthesis) (EC 2.4.1.-), encoded by ERR2221227.contigs.RAST.CDS.4455.
- ADP-L-glycero-D-manno-heptose + glucosyl-glucosyl-galactosyl-glucosyl-inner core oligosaccharide lipid A => ADP + core oligosaccharide lipid A + H+ in the cytosol. heptosyltransferase IV (LPS core synthesis) (EC 2.4.1.56), no gene assigned.
- CMP-3-deoxy-D-manno-octulosonate + 2,3,23-Tetrakis(beta-hydroxymyristoyl)-D-glucosaminyl-1,6-beta-D-glucosamine 1,4-bisphosphate => CMP + H+ + KDO-lipid IV(A) in the cytosol. 3-deoxy-D-manno-octulosonic acid transferase (EC 2.4.99.12), no gene assigned.
- Sedoheptulose 7-phosphate <=> D-Glycero-D-manno-heptose 7-phosphate in the cytosol. sedoheptulose 7-phosphate isomerase (reversible) (EC 5.3.1.-), no gene assigned.
- ATP + D-Glycero-D-manno-heptose 7-phosphate => ADP + D-Glycero-D-manno-heptose 1,7-bisphosphate + H+ in the cytosol. D-glycero-D-manno-heptose 7-phosphate kinase (EC 2.7.1.167, 2.7.7.70), no gene assigned.
- D-Glycero-D-manno-heptose 1,7-bisphosphate + H2O => D-Glycero-D-manno-heptose 1-phosphate + phosphate in the cytosol. D-glycero-D-manno-heptose 1,7-bisphosphate phosphatase (EC 3.1.3.82, 3.1.3.83), encoded by ERR2221227.contigs.RAST.CDS.3087.
- ATP + D-Glycero-D-manno-heptose 1-phosphate + H+ => ADP-D-glycero-D-manno-heptose + Diphosphate in the cytosol. D-glycero-D-manno-hepose 1-phosphate adenyltransferase (EC 2.7.1.167, 2.7.7.70), no gene assigned.
- ADP-D-glycero-D-manno-heptose => ADP-L-glycero-D-manno-heptose in the cytosol. ADP-D-glycero-D-manno-heptose epimerase (EC 5.1.3.20), encoded by ERR2221227.contigs.RAST.CDS.4460.
- dTDP-4-dehydro-6-deoxy-L-mannose(2-) + H+ + NADPH <=> dTDP-L-rhamnose + NADP+ in the cytosol. dTDP-4-dehydrorhamnose reductase, reversible (EC 1.1.1.133), no gene assigned.
- H2O + UDP-3-O-(3-hydroxytetradecanoyl)-N-acetylglucosamine => Acetate + UDP-3-O-(3-hydroxytetradecanoyl)-D-glucosamine in the cytosol. UDP-3-O-acetylglucosamine deacetylase (EC 3.5.1.108), encoded by ERR2221227.contigs.RAST.CDS.2978.
- (R)-3-Hydroxytetradecanoyl-[acyl-carrier protein] + UDP-3-O-(3-hydroxytetradecanoyl)-D-glucosamine => acyl carrier protein + H+ + UDP-2,3-bis(3-hydroxytetradecanoyl)glucosamine in the cytosol. UDP-3-O-(3-hydroxymyristoyl)glucosamine acyltransferase (EC 2.3.1.191), encoded by ERR2221227.contigs.RAST.CDS.3065.
- 2,3-Bis(3-hydroxytetradecanoyl)-beta-D-glucosaminyl 1-phosphate + UDP-2,3-bis(3-hydroxytetradecanoyl)glucosamine => H+ + Lipid A Disaccharide + UDP in the cytosol. Lipid A disaccaride synthase (EC 2.4.1.182), encoded by ERR2221227.contigs.RAST.CDS.3068.
- ATP + Lipid A Disaccharide => ADP + H+ + 2,3,23-Tetrakis(beta-hydroxymyristoyl)-D-glucosaminyl-1,6-beta-D-glucosamine 1,4-bisphosphate in the cytosol. Tetraacyldisaccharide 4kinase (EC 2.7.1.130), encoded by ERR2221227.contigs.RAST.CDS.2802.
- H2O + UDP-2,3-bis(3-hydroxytetradecanoyl)glucosamine => 2 H+ + 2,3-Bis(3-hydroxytetradecanoyl)-beta-D-glucosaminyl 1-phosphate + UMP in the cytosol. UDP-sugar hydrolase (EC 3.6.1.45), encoded by ERR2221227.contigs.RAST.CDS.2521.

Genes: ERR2221227.contigs.RAST.CDS.4460, ERR2221227.contigs.RAST.CDS.930, ERR2221227.contigs.RAST.CDS.3962, ERR2221227.contigs.RAST.CDS.1741, ERR2221227.contigs.RAST.CDS.4450, ERR2221227.contigs.RAST.CDS.4455, ERR2221227.contigs.RAST.CDS.3087, ERR2221227.contigs.RAST.CDS.4451, ERR2221227.contigs.RAST.CDS.4454, ERR2221227.contigs.RAST.CDS.4458, ERR2221227.contigs.RAST.CDS.4459, ERR2221227.contigs.RAST.CDS.4449, ERR2221227.contigs.RAST.CDS.2799, ERR2221227.contigs.RAST.CDS.1426, ERR2221227.contigs.RAST.CDS.3314, ERR2221227.contigs.RAST.CDS.1829, ERR2221227.contigs.RAST.CDS.3068, ERR2221227.contigs.RAST.CDS.2802, ERR2221227.contigs.RAST.CDS.3065, ERR2221227.contigs.RAST.CDS.2978, ERR2221227.contigs.RAST.CDS.2521